Trehalose degradation in Kosakonia oryziphila

Class: Glycan degradation. Proteins placed by automatic annotation (unreviewed entries).

Sub-pathway: D-glucose from alpha,alpha-trehalose
Step 1 of 1: alpha,alpha-trehalase (EC 3.2.1.28). Genes: treF (GA0061070_10026, A0A1C3ZH60)
  alpha,alpha-trehalose + H2O = alpha-D-glucose + beta-D-glucose [RHEA:32675]
